Isoleucine, leucine, valine biosynthesis in Halalkaliarchaeum desulfuricum AArc-Sl

Genome GCF_002952775.1 (Euryarchaeota); 10 of 11 orthologous groups present.

- IlvA, Threonine deaminase (COG1171; EC 4.3.1.19): AArcSl_RS02370 (WP_119814478.1, 411 aa), AArcSl_RS07815 (WP_119817345.1, 403 aa), AArcSl_RS12740 (WP_119819919.1, 420 aa)
- IlvB, Acetolactate synthase large subunit (COG0028; EC 2.2.1.6): AArcSl_RS13440 (WP_119820283.1, 604 aa)
- IlvH, Acetolactate synthase small subunit (COG0440; EC 2.2.1.6): AArcSl_RS13435 (WP_119820280.1, 247 aa)
- IlvC, Ketol-acid reductoisomerase (COG0059; EC 1.1.1.86): AArcSl_RS13430 (WP_119820277.1, 357 aa)
- IlvD, Dihydroxyacid dehydratase (COG0129; EC 4.2.1.9): AArcSl_RS13830 (WP_119820491.1, 579 aa)
- LeuA, Isopropylmalate synthase (COG0119; EC 2.3.3.13): AArcSl_RS09885 (WP_281259904.1, 518 aa), AArcSl_RS13445 (WP_119820286.1, 418 aa)
- LeuC, 3-isopropylmalate dehydratase large subunit (COG0065; EC 4.2.1.33): AArcSl_RS13420 (WP_119820271.1, 473 aa)
- LeuD, 3-isopropylmalate dehydratase small subunit (COG0066; EC 4.2.1.33): AArcSl_RS13415 (WP_119820268.1, 229 aa)
- IlvE, Branched-chain amino acid aminotransferase (COG0115; EC 2.6.1.42): AArcSl_RS00385 (WP_119813644.1, 323 aa), AArcSl_RS09200 (WP_119818053.1, 309 aa)
- AspB, Alanine aminotransferase (COG0436; EC 2.6.1.2): AArcSl_RS02405 (WP_119814500.1, 382 aa), AArcSl_RS04215 (WP_119815468.1, 361 aa), AArcSl_RS07820 (WP_119817348.1, 366 aa), AArcSl_RS10120 (WP_193588461.1, 385 aa), AArcSl_RS11475 (WP_119821949.1, 373 aa), AArcSl_RS15775 (WP_217563558.1, 391 aa)
Not found in this genome: TyrB (COG1448)
